One subsystem of AGORA2 Collinsella stercoris DSM 13279, a genome-scale metabolic model of Collinsella stercoris DSM 13279, version 2.01: 14 reactions and 12 genes.

- L-aspartate + H2O + O2 → Hydrogen peroxide + Ammonium + Oxaloacetate in the cytosol. L-aspartate oxidase (EC 1.4.3.16), encoded by 445975.6.peg.689.
- L-aspartate + O2 → Hydrogen peroxide + H+ + Iminoaspartate in the cytosol. L-aspartate oxidase (EC 1.4.3.16), encoded by 445975.6.689.peg.
- Dihydroxyacetone phosphate + Iminoaspartate → 2 H2O + phosphate + quinolinate(2-) in the cytosol. quinolinate synthase (EC 4.1.99.-), encoded by 445975.6.688.peg.
- 2 H+ + 5-Phospho-alpha-D-ribose 1-diphosphate + quinolinate(2-) → CO2 + Nicotinate D-ribonucleotide + Diphosphate in the cytosol. Nicotinate-Nucleotide Diphosphorylase (Carboxylating) (EC 2.4.2.19), encoded by 445975.6.690.peg.
- ATP + H+ + Nicotinate D-ribonucleotide → Deamino-NAD+ + Diphosphate in the cytosol. Nicotinate-Nucleotide Adenylyltransferase (EC 2.7.7.1, 2.7.7.18), encoded by 445975.6.999.peg.
- ATP + Deamino-NAD+ + Ammonium → AMP + H+ + NAD+ + Diphosphate in the cytosol. NAD synthase (nh3) (EC 6.3.1.5, 6.3.5.1), encoded by 445975.6.1403.peg.
- ATP + Deamino-NAD+ + L-glutamine + H2O → AMP + L-glutamate + H+ + NAD+ + Diphosphate in the cytosol. NAD Synthase (Glutamine-Hydrolysing) (EC 6.3.5.1), encoded by 445975.6.peg.1403.
- L-aspartate + FMN → Reduced FMN + H+ + Iminoaspartate in the cytosol. L-aspartate oxidase (EC 1.4.3.16), encoded by 445975.6.peg.689.
- ATP + NAD+ → ADP + H+ + NADP+ in the cytosol. NAD Kinase (EC 2.7.1.23), encoded by 445975.6.peg.1228.
- dTTP + NAD+ → dTDP + H+ + NADP+ in the cytosol. NAD kinase (dTTP) (EC 2.7.1.23), encoded by 445975.6.peg.1228.
- phosphate + N-Ribosylnicotinamide ⇌ H+ + Nicotinamide + alpha-D-Ribose 1-phosphate in the cytosol. Purine-Nucleoside Phosphorylase (EC 2.4.2.-, 2.4.2.1), encoded by 445975.6.peg.185 or 445975.6.peg.82.
- H2O + Nicotinamide → Nicotinate + Ammonium in the cytosol. nicotinamidase (EC 3.5.1.19), encoded by 445975.6.peg.325.
- H+ + Nicotinate + 5-Phospho-alpha-D-ribose 1-diphosphate → Nicotinate D-ribonucleotide + Diphosphate in the cytosol. NAPRTase (EC 2.4.2.11), encoded by 445975.6.peg.1419.
- H+ + Nicotinate + alpha-D-Ribose 1-phosphate ⇌ Nicotinate D-ribonucleoside + phosphate in the cytosol. nucleotide phosphatase (EC 2.4.2.1), encoded by 445975.6.peg.185 or 445975.6.peg.82.

Subsystem: NAD metabolism